One subsystem of EMBL GEMs Streptomyces himastatinicus ATCC 53653, a genome-scale metabolic model of Streptomyces himastatinicus ATCC 53653: 158 reactions and 124 genes (part 1 of 2).
The model file names no subsystems; reactions are grouped by the subsystem or pathway that their identifiers have in BiGG, VMH, KEGG or MetaCyc, so a group may be only a fragment of its pathway.

reaction | equation | compartment | EC | gene rule | PMID
1,2 diacylglycerol transport via flipping (periplasm to cytoplasm, n-C12:0) | 1,2-Diacyl-sn-glycerol (didodecanoyl, n-C12:0) [periplasm] → 1,2-Diacyl-sn-glycerol (didodecanoyl, n-C12:0) [cytosol] | several | - | - | -
1,2 diacylglycerol transport via flipping (periplasm to cytoplasm, n-C14:0) | 1,2-Diacyl-sn-glycerol (ditetradecanoyl, n-C14:0) [periplasm] → 1,2-Diacyl-sn-glycerol (ditetradecanoyl, n-C14:0) [cytosol] | several | - | - | -
1,2 diacylglycerol transport via flipping (periplasm to cytoplasm, n-C14:1) | 1,2-Diacyl-sn-glycerol (ditetradec-7-enoyl, n-C14:1) [periplasm] → 1,2-Diacyl-sn-glycerol (ditetradec-7-enoyl, n-C14:1) [cytosol] | several | - | - | -
1,2 diacylglycerol transport via flipping (periplasm to cytoplasm, n-C16:0) | 1,2-Diacyl-sn-glycerol (dihexadecanoyl, n-C16:0) [periplasm] → 1,2-Diacyl-sn-glycerol (dihexadecanoyl, n-C16:0) [cytosol] | several | - | - | -
1,2 diacylglycerol transport via flipping (periplasm to cytoplasm, n-C16:1) | 1,2-Diacyl-sn-glycerol (dihexadec-9-enoyl, n-C16:1) [periplasm] → 1,2-Diacyl-sn-glycerol (dihexadec-9-enoyl, n-C16:1) [cytosol] | several | - | - | -
1,2 diacylglycerol transport via flipping (periplasm to cytoplasm, n-C18:0) | 1,2-Diacyl-sn-glycerol (dioctadecanoyl, n-C18:0) [periplasm] → 1,2-Diacyl-sn-glycerol (dioctadecanoyl, n-C18:0) [cytosol] | several | - | - | -
1,2 diacylglycerol transport via flipping (periplasm to cytoplasm, n-C18:1) | 1,2-Diacyl-sn-glycerol (dioctadec-11-enoyl, n-C18:1) [periplasm] → 1,2-Diacyl-sn-glycerol (dioctadec-11-enoyl, n-C18:1) [cytosol] | several | - | - | -
2-Acyl-sn-glycero-3-phosphoethanolamine (n-C12:0) transporter via facilitated diffusion (periplasm) | 2-Acyl-sn-glycero-3-phosphoethanolamine (n-C12:0) [periplasm] → 2-Acyl-sn-glycero-3-phosphoethanolamine (n-C12:0) [cytosol] | several | - | - | -
2-Acyl-sn-glycero-3-phosphoethanolamine (n-C14:0) transporter via facilitated diffusion (periplasm) | 2-Acyl-sn-glycero-3-phosphoethanolamine (n-C14:0) [periplasm] → 2-Acyl-sn-glycero-3-phosphoethanolamine (n-C14:0) [cytosol] | several | - | - | -
2-Acyl-sn-glycero-3-phosphoethanolamine (n-C14:1) transporter via facilitated diffusion (periplasm) | 2-Acyl-sn-glycero-3-phosphoethanolamine (n-C14:1) [periplasm] → 2-Acyl-sn-glycero-3-phosphoethanolamine (n-C14:1) [cytosol] | several | - | - | -
2-Acyl-sn-glycero-3-phosphoethanolamine (n-C16:0) transporter via facilitated diffusion (periplasm) | 2-Acyl-sn-glycero-3-phosphoethanolamine (n-C16:0) [periplasm] → 2-Acyl-sn-glycero-3-phosphoethanolamine (n-C16:0) [cytosol] | several | - | - | -
2-Acyl-sn-glycero-3-phosphoethanolamine (n-C16:1) transporter via facilitated diffusion (periplasm) | 2-Acyl-sn-glycero-3-phosphoethanolamine (n-C16:1) [periplasm] → 2-Acyl-sn-glycero-3-phosphoethanolamine (n-C16:1) [cytosol] | several | - | - | -
2-Acyl-sn-glycero-3-phosphoethanolamine (n-C18:0) transporter via facilitated diffusion (periplasm) | 2-Acyl-sn-glycero-3-phosphoethanolamine (n-C18:0) [periplasm] → 2-Acyl-sn-glycero-3-phosphoethanolamine (n-C18:0) [cytosol] | several | - | - | -
2-Acyl-sn-glycero-3-phosphoethanolamine (n-C18:1) transporter via facilitated diffusion (periplasm) | 2-Acyl-sn-glycero-3-phosphoethanolamine (n-C18:1) [periplasm] → 2-Acyl-sn-glycero-3-phosphoethanolamine (n-C18:1) [cytosol] | several | - | - | -
2-Acyl-sn-glycero-3-phosphoglycerol (n-C12:0) transporter via facilitated diffusion (periplasm) | 2-Acyl-sn-glycero-3-phosphoglycerol (n-C12:0) [periplasm] → 2-Acyl-sn-glycero-3-phosphoglycerol (n-C12:0) [cytosol] | several | - | - | -
2-Acyl-sn-glycero-3-phosphoglycerol (n-C14:0) transporter via facilitated diffusion (periplasm) | 2-Acyl-sn-glycero-3-phosphoglycerol (n-C14:0) [periplasm] → 2-Acyl-sn-glycero-3-phosphoglycerol (n-C14:0) [cytosol] | several | - | - | -
2-Acyl-sn-glycero-3-phosphoglycerol (n-C14:1) transporter via facilitated diffusion (periplasm) | 2-Acyl-sn-glycero-3-phosphoglycerol (n-C14:1) [periplasm] → 2-Acyl-sn-glycero-3-phosphoglycerol (n-C14:1) [cytosol] | several | - | - | -
2-Acyl-sn-glycero-3-phosphoglycerol (n-C16:0) transporter via facilitated diffusion (periplasm) | 2-Acyl-sn-glycero-3-phosphoglycerol (n-C16:0) [periplasm] → 2-Acyl-sn-glycero-3-phosphoglycerol (n-C16:0) [cytosol] | several | - | - | -
2-Acyl-sn-glycero-3-phosphoglycerol (n-C16:1) transporter via facilitated diffusion (periplasm) | 2-Acyl-sn-glycero-3-phosphoglycerol (n-C16:1) [periplasm] → 2-Acyl-sn-glycero-3-phosphoglycerol (n-C16:1) [cytosol] | several | - | - | -
2-Acyl-sn-glycero-3-phosphoglycerol (n-C18:0) transporter via facilitated diffusion (periplasm) | 2-Acyl-sn-glycero-3-phosphoglycerol (n-C18:0) [periplasm] → 2-Acyl-sn-glycero-3-phosphoglycerol (n-C18:0) [cytosol] | several | - | - | -
2DHGLCNkt tpp | H+ [periplasm] + 2-Dehydro-D-gluconate [periplasm] → H+ [cytosol] + 2-Dehydro-D-gluconate [cytosol] | several | - | WP_050800148.1 | -
3OXOADPt LPAREN pp RPAREN | H+ [periplasm] + 3-Oxoadipate [periplasm] ⇌ H+ [cytosol] + 3-Oxoadipate [cytosol] | several | - | WP_009715335.1 | -
4-hydroxybenzoaldehyde transport in via proton symport  (periplasm) | H+ [periplasm] + 4-Hydroxybenzaldehyde [periplasm] → H+ [cytosol] + 4-Hydroxybenzaldehyde [cytosol] | several | - | - | -
4 hydroxyphenylacetate transport in via proton symport periplasm | H+ [periplasm] + 4-Hydroxyphenylacetate [periplasm] → H+ [cytosol] + 4-Hydroxyphenylacetate [cytosol] | several | - | WP_009714239.1 or WP_039937105.1 or WP_050800148.1 | -
4-aminobutyrate transport in via proton symport (periplasm) | 4-Aminobutanoate [periplasm] + H+ [periplasm] → 4-Aminobutanoate [cytosol] + H+ [cytosol] | several | - | WP_009717917.1 | -
Acetoacetate transport via proton symport  (periplasm) | Acetoacetate [periplasm] + H+ [periplasm] ⇌ Acetoacetate [cytosol] + H+ [cytosol] | several | - | WP_009719597.1 | -
N-acetylneuraminate proton symport (periplasm) | N-Acetylneuraminate [periplasm] + H+ [periplasm] → N-Acetylneuraminate [cytosol] + H+ [cytosol] | several | - | WP_039936972.1 | -
Acetate reversible transport via proton symport (periplasm) | Acetate [periplasm] + H+ [periplasm] ⇌ Acetate [cytosol] + H+ [cytosol] | several | - | WP_009719664.1 or WP_009720343.1 | -
Na+/Acetate symport (periplasm) | Acetate [periplasm] + Sodium [periplasm] ⇌ Acetate [cytosol] + Sodium [cytosol] | several | - | WP_009720343.1 or WP_078510440.1 | -
Adenine transport via proton symport (reversible) (periplasm) | Adenine [periplasm] + H+ [periplasm] ⇌ Adenine [cytosol] + H+ [cytosol] | several | - | WP_009717018.1 | -
Adenosine transport in via proton symport (periplasm) | Adenosine [periplasm] + H+ [periplasm] ⇌ Adenosine [cytosol] + H+ [cytosol] | several | - | - | -
2-oxoglutarate reversible transport via symport (periplasm) | 2-Oxoglutarate [periplasm] + H+ [periplasm] ⇌ 2-Oxoglutarate [cytosol] + H+ [cytosol] | several | - | WP_009712671.1 or WP_009715335.1 | -
D-alanyl-D-alanine (DalaDala) transport via ABC system (periplasm) | ATP [cytosol] + H2O [cytosol] + D-Alanyl-D-alanine [periplasm] → ADP [cytosol] + D-Alanyl-D-alanine [cytosol] + H+ [cytosol] + Phosphate [cytosol] | several | - | (WP_009712346.1 and WP_009714829.1 and WP_009719177.1 and WP_009719865.1 and WP_009720624.1) or (WP_009712346.1 and WP_009714829.1 and WP_009719177.1 and WP_009720624.1 and WP_009720625.1) or (WP_009712346.1 and WP_009719177.1 and WP_009719865.1 and WP_009720624.1 and WP_039941059.1) or (WP_009712852.1 and WP_009714829.1 and WP_009719177.1 and WP_009720624.1 and WP_009720625.1) or (WP_009713126.1 and WP_009714828.1 and WP_009715297.1 and WP_009715305.1 and WP_086015865.1) | -
Allantoin transport in via proton symport (periplasm) | Allantoin [periplasm] + H+ [periplasm] ⇌ Allantoin [cytosol] + H+ [cytosol] | several | - | WP_009712825.1 | -
L-arginine transport via ABC system (periplasm) | ATP [cytosol] + H2O [cytosol] + L-Arginine [periplasm] → ADP [cytosol] + L-Arginine [cytosol] + H+ [cytosol] + Phosphate [cytosol] | several | 3.6.3.21 | WP_009713529.1 and WP_009715132.1 | -
Arginine/agmatine antiport (periplasm) | Agmatine [cytosol] + L-Arginine [periplasm] ⇌ L-Arginine [cytosol] + Agmatine [periplasm] | several | - | WP_009714087.1 | -
L-ascorbate transport via PEP:Pyr PTS (periplasm) | Phosphoenolpyruvate [cytosol] + L-Ascorbate [periplasm] → L-ascorbate-6-phosphate [cytosol] + Pyruvate [cytosol] | several | - | - | -
Pyruvate reversible transport via proton symport (periplasm) | H+ [periplasm] + Pyruvate [periplasm] ⇌ H+ [cytosol] + Pyruvate [cytosol] | several | - | WP_009720343.1 | -
L-asparagine reversible transport via proton symport (periplasm) | L-Asparagine [periplasm] + H+ [periplasm] ⇌ L-Asparagine [cytosol] + H+ [cytosol] | several | - | WP_086015850.1 | -
Arsenite transporter via sodium antiport (periplasm) | Arsenite [cytosol] + Sodium [periplasm] → Sodium [cytosol] + Arsenite [periplasm] | several | - | WP_009716594.1 | -
Arsenite efflux via ATP hydrolysis (periplasm) | Arsenite [cytosol] + ATP [cytosol] + H2O [cytosol] → ADP [cytosol] + H+ [cytosol] + Phosphate [cytosol] + Arsenite [periplasm] | several | 3.6.3.16 | WP_039941180.1 | -
Aspartate transport via proton symport (2 H) (periplasm) | L-Aspartate [periplasm] + 2 H+ [periplasm] → L-Aspartate [cytosol] + 2 H+ [cytosol] | several | - | WP_009719664.1 | -
L-aspartate transport in via proton symport (periplasm) | L-Aspartate [periplasm] + H+ [periplasm] → L-Aspartate [cytosol] + H+ [cytosol] | several | - | WP_009715725.1 | -
Butanesulfonate transport via ABC system (periplasm) | ATP [cytosol] + H2O [cytosol] + Butanesulfonate [periplasm] → ADP [cytosol] + Butanesulfonate [cytosol] + H+ [cytosol] + Phosphate [cytosol] | several | - | (WP_009713400.1 and WP_009720604.1 and WP_039936718.1) or (WP_009713404.1 and WP_009713488.1 and WP_039936718.1) or (WP_009713488.1 and WP_009720604.1 and WP_039936718.1) or (WP_009714329.1 and WP_009714331.1 and WP_086015785.1) | -
Butyrate transport via proton symport, reversible (periplasm) | Butyrate (n-C4:0) [periplasm] + H+ [periplasm] ⇌ Butyrate (n-C4:0) [cytosol] + H+ [cytosol] | several | - | WP_009719597.1 or WP_009720343.1 | -
Butyrate transport via sodium symport (periplasm) | Butyrate (n-C4:0) [periplasm] + Sodium [periplasm] → Butyrate (n-C4:0) [cytosol] + Sodium [cytosol] | several | - | WP_009720343.1 | -
Benzyl alcohol transport in via proton symport (periplasm) | H+ [periplasm] + Benzyl alcohol [periplasm] → H+ [cytosol] + Benzyl alcohol [cytosol] | several | - | - | -
Benzoate transport in via proton symport (periplasm) | H+ [periplasm] + Benzoate [periplasm] → H+ [cytosol] + Benzoate [cytosol] | several | - | WP_009719440.1 or WP_009719664.1 | -
Cellobiose transport via PEPPyr PTS | Phosphoenolpyruvate [cytosol] + Cellobiose [extracellular space] → Pyruvate [cytosol] + 6pgg c [cytosol] | several | - | - | -
L-Cysteinylglycine (Cys-Gly) transport via ABC system (periplasm) | ATP [cytosol] + H2O [cytosol] + Cys-Gly [periplasm] → ADP [cytosol] + Cys-Gly [cytosol] + H+ [cytosol] + Phosphate [cytosol] | several | - | WP_009713126.1 and WP_009714828.1 and WP_009715297.1 and WP_009715305.1 and WP_086015865.1 | -
CITt kt | Citrate [periplasm] + H+ [periplasm] → Citrate [cytosol] + H+ [cytosol] | several | - | WP_009719108.1 or WP_009719599.1 | -
D-carnitine outward transport (H+ antiport) | D-Carnitine [periplasm] + H+ [periplasm] ⇌ D-Carnitine [cytosol] + H+ [cytosol] | several | - | WP_039938241.1 | -
L-carnitine outward transport (H+ antiport) | L-Carnitine [periplasm] + H+ [periplasm] ⇌ L-Carnitine [cytosol] + H+ [cytosol] | several | - | WP_039938241.1 | -
Crotonobetaine transport via ABC system (periplasm) | ATP [cytosol] + H2O [cytosol] + Crotonobetaine [periplasm] → ADP [cytosol] + Crotonobetaine [cytosol] + H+ [cytosol] + Phosphate [cytosol] | several | - | - | -
Cronobetaine outward transport (H+ antiport) | Crotonobetaine [periplasm] + H+ [periplasm] ⇌ Crotonobetaine [cytosol] + H+ [cytosol] | several | - | WP_039938241.1 | -
L-cysteine uptake via ABC system (periplasm) | ATP [cytosol] + H2O [cytosol] + L-Cysteine [periplasm] → ADP [cytosol] + L-Cysteine [cytosol] + H+ [cytosol] + Phosphate [cytosol] | several | 3.6.3.21 | WP_009713529.1 and WP_009719055.1 and WP_009720774.1 | -
D-alanine transport in via proton symport (periplasm) | D-Alanine [periplasm] + H+ [periplasm] → D-Alanine [cytosol] + H+ [cytosol] | several | - | - | -
D-arabinose transport via proton antiport (periplasm) | H+ [periplasm] + D Arabinose [cytosol] → H+ [cytosol] + D Arabinose [periplasm] | several | - | WP_009715084.1 or WP_039939312.1 | -
D-lactate transport via proton symport (periplasm) | H+ [periplasm] + D-Lactate [periplasm] ⇌ H+ [cytosol] + D-Lactate [cytosol] | several | - | WP_009717408.1 | -
Ethanesulfonate transport via ABC system (periplasm) | ATP [cytosol] + H2O [cytosol] + Ethanesulfonate [periplasm] → ADP [cytosol] + Ethanesulfonate [cytosol] + H+ [cytosol] + Phosphate [cytosol] | several | - | (WP_009713400.1 and WP_009713490.1 and WP_039936718.1) or (WP_009713400.1 and WP_009720604.1 and WP_039936718.1) or (WP_009713404.1 and WP_009713488.1 and WP_039936718.1) or (WP_009713488.1 and WP_009720604.1 and WP_039936718.1) or (WP_009714329.1 and WP_009714331.1 and WP_086015785.1) | -
Fatty-acid--CoA ligase (isobutanoate transport via vectoral Co-A coupling) | ATP [cytosol] + CoA [cytosol] + H+ [periplasm] + Isobutyrate [periplasm] → AMP [cytosol] + H+ [cytosol] + Diphosphate [cytosol] + Isobutyryl-CoA [cytosol] | several | - | WP_009715022.1 | -
Fatty-acid--CoA ligase (butanoate transport via vectoral Co-A coupling) | ATP [cytosol] + CoA [cytosol] + Butyrate (n-C4:0) [periplasm] + H+ [periplasm] → AMP [cytosol] + Butanoyl-CoA [cytosol] + H+ [cytosol] + Diphosphate [cytosol] | several | - | WP_009715022.1 | -
Enterochelin transport2 via ABC system periplasm | ATP [cytosol] + Enterochelin [cytosol] + H2O [cytosol] → ADP [cytosol] + H+ [cytosol] + Phosphate [cytosol] + Enterochelin [periplasm] | several | - | WP_009717746.1 | -
Enterochelin transport (secretion) | Enterochelin [cytosol] + H+ [periplasm] → H+ [cytosol] + Enterochelin [periplasm] | several | - | WP_009720568.1 | -
Fumarate transport via proton symport (2 H) (periplasm) | Fumarate [periplasm] + 2 H+ [periplasm] → Fumarate [cytosol] + 2 H+ [cytosol] | several | - | WP_009719664.1 | -
Sn-glycerol-3-phosphocholine transport via ABC system (periplasm) | ATP [cytosol] + H2O [cytosol] + Sn-Glycero-3-phosphocholine [periplasm] → ADP [cytosol] + Sn-Glycero-3-phosphocholine [cytosol] + H+ [cytosol] + Phosphate [cytosol] | several | - | (WP_009712759.1 and WP_009712831.1 and WP_009719883.1 and WP_086015891.1) or (WP_009712831.1 and WP_009718080.1 and WP_009719883.1 and WP_039939923.1) or (WP_009712831.1 and WP_009718080.1 and WP_009719883.1 and WP_086015891.1) or (WP_009712831.1 and WP_009719883.1 and WP_009719884.1 and WP_086015891.1) or (WP_009717486.1 and WP_009718873.1 and WP_009719883.1 and WP_009720226.1) | -
Sn-glycerol-3-phosphoethanolamine transport via ABC system (periplasm) | ATP [cytosol] + H2O [cytosol] + Sn-Glycero-3-phosphoethanolamine [periplasm] → ADP [cytosol] + Sn-Glycero-3-phosphoethanolamine [cytosol] + H+ [cytosol] + Phosphate [cytosol] | several | - | (WP_009712759.1 and WP_009712831.1 and WP_009719883.1 and WP_086015891.1) or (WP_009712831.1 and WP_009718080.1 and WP_009719883.1 and WP_039939923.1) or (WP_009712831.1 and WP_009718080.1 and WP_009719883.1 and WP_086015891.1) or (WP_009712831.1 and WP_009719883.1 and WP_009719884.1 and WP_086015891.1) or (WP_009717486.1 and WP_009718873.1 and WP_009719883.1 and WP_009720226.1) | -
Sn-glycerol-3-phosphoglycerol transport via ABC system (periplasm) | ATP [cytosol] + H2O [cytosol] + Glycerophosphoglycerol [periplasm] → ADP [cytosol] + Glycerophosphoglycerol [cytosol] + H+ [cytosol] + Phosphate [cytosol] | several | - | (WP_009712759.1 and WP_009712831.1 and WP_009719883.1 and WP_086015891.1) or (WP_009712831.1 and WP_009718080.1 and WP_009719883.1 and WP_039939923.1) or (WP_009712831.1 and WP_009718080.1 and WP_009719883.1 and WP_086015891.1) or (WP_009712831.1 and WP_009719883.1 and WP_009719884.1 and WP_086015891.1) or (WP_009717486.1 and WP_009718873.1 and WP_009719883.1 and WP_009720226.1) | -
Sn-glycerol-3-phosphoethanolamine transport via ABC system (periplasm) | ATP [cytosol] + H2O [cytosol] + Sn-Glycero-3-phospho-1-inositol [periplasm] → ADP [cytosol] + Sn-Glycero-3-phospho-1-inositol [cytosol] + H+ [cytosol] + Phosphate [cytosol] | several | - | (WP_009712759.1 and WP_009712831.1 and WP_009719883.1 and WP_086015891.1) or (WP_009712831.1 and WP_009718080.1 and WP_009719883.1 and WP_039939923.1) or (WP_009712831.1 and WP_009718080.1 and WP_009719883.1 and WP_086015891.1) or (WP_009712831.1 and WP_009719883.1 and WP_009719884.1 and WP_086015891.1) or (WP_009717486.1 and WP_009718873.1 and WP_009719883.1 and WP_009720226.1) | -
Sn-glycerol-3-phosphoserine transport via ABC system (periplasm) | ATP [cytosol] + H2O [cytosol] + Glycerophosphoserine [periplasm] → ADP [cytosol] + Glycerophosphoserine [cytosol] + H+ [cytosol] + Phosphate [cytosol] | several | - | (WP_009712759.1 and WP_009712831.1 and WP_009719883.1 and WP_086015891.1) or (WP_009712831.1 and WP_009718080.1 and WP_009719883.1 and WP_039939923.1) or (WP_009712831.1 and WP_009718080.1 and WP_009719883.1 and WP_086015891.1) or (WP_009712831.1 and WP_009719883.1 and WP_009719884.1 and WP_086015891.1) or (WP_009717486.1 and WP_009718873.1 and WP_009719883.1 and WP_009720226.1) | -
D-galactonate transport via proton symport (periplasm) | D-Galactonate [periplasm] + H+ [periplasm] → D-Galactonate [cytosol] + H+ [cytosol] | several | - | WP_009714426.1 or WP_009718255.1 | -
D-galactose transport in via proton symport (periplasm) | D-Galactose [periplasm] + H+ [periplasm] → D-Galactose [cytosol] + H+ [cytosol] | several | - | WP_009716694.1 or WP_009718156.1 | -
D-glucose transport via ABC system (periplasm) | ATP [cytosol] + H2O [cytosol] + D-Glucose [periplasm] → ADP [cytosol] + D-Glucose [cytosol] + H+ [cytosol] + Phosphate [cytosol] | several | 3.6.3.17 | WP_009712234.1 and WP_009717467.1 and WP_009719883.1 and WP_086015852.1 | -
D-gluconate transport via proton symport, reversible (periplasm) | D-Gluconate [periplasm] + H+ [periplasm] ⇌ D-Gluconate [cytosol] + H+ [cytosol] | several | - | WP_009715387.1 or WP_009717191.1 or WP_009720272.1 | -
D-glucarate transport via proton symport, reversible (periplasm) | D-Glucarate [periplasm] + H+ [periplasm] ⇌ D-Glucarate [cytosol] + H+ [cytosol] | several | - | WP_039938319.1 | -
D-glucose transport in via proton symport (periplasm) | D-Glucose [periplasm] + H+ [periplasm] → D-Glucose [cytosol] + H+ [cytosol] | several | - | WP_009714755.1 or WP_009716694.1 or WP_009718156.1 | -
D-glucuronate transport via proton symport, reversible (periplasm) | D-Glucuronate [periplasm] + H+ [periplasm] ⇌ D-Glucuronate [cytosol] + H+ [cytosol] | several | - | WP_078510429.1 | -
L-glutamine transport via ABC system (periplasm) | ATP [cytosol] + H2O [cytosol] + L-Glutamine [periplasm] → ADP [cytosol] + L-Glutamine [cytosol] + H+ [cytosol] + Phosphate [cytosol] | several | 3.6.3.21 | (WP_009713529.1 and WP_009715132.1) or (WP_009713529.1 and WP_009715132.1 and WP_009720776.1) or (WP_009715130.1 and WP_009715131.1 and WP_009715132.1) or (WP_009715131.1 and WP_009715132.1 and WP_009720776.1) | -
L-glutamate transport via proton symport, reversible (periplasm) | L-Glutamate [periplasm] + H+ [periplasm] ⇌ L-Glutamate [cytosol] + H+ [cytosol] | several | - | WP_009715725.1 | -
Glycine betaine transport via proton symport (periplasm) | Glycine betaine [periplasm] + H+ [periplasm] → Glycine betaine [cytosol] + H+ [cytosol] | several | - | WP_039938241.1 | -

Subsystem: Transport, Inner Membrane